Pyruvate fermentation to lactate in Sharpea azabuensis

Class: Fermentation. Proteins placed by automatic annotation (unreviewed entries).

Sub-pathway: (S)-lactate from pyruvate
Step 1 of 1: L-lactate dehydrogenase (EC 1.1.1.27). Genes: ldh (SAMN04487834_100716, A0A1H6R5K1)
  (S)-lactate + NAD(+) = pyruvate + NADH + H(+) [RHEA:23444]
